Clusters of the STRING functional association network
Organism: Xenopus tropicalis
Each line gives the genes, then the name.

abcg4, ABCC5, abca5, abcc2-2, abcd4, abca8, abcc12 -> Mixed, incl. cGMP transport, and Yif1 family
krt19, LOC100485969, abcb5, CCN4, abcb5-2, LOC100485004 -> Mixed, incl. Ferlin, first C2 domain, and Transcription factor AP-2 beta
kcnk1, zdhhc3, kcns1, kcnj13, KCNJ11, kcnh2, macrod1, KCNK2, trpv4, mgc69473, tgm1 -> Mixed, incl. Inward rectifier potassium channel activity, and Calyx of Held
zdhhc3, kcns1, kcnj13, macrod1, tgm1 -> Mixed, incl. Regulation of systemic arterial blood pressure by circulatory renin-angiotensin, and Transglutaminase family, C-terminal ig like domain
prpf31, eftud2, sart1, prpf6, SNRNP200, prpf8 -> U5 snRNA binding, and Spliceosomal tri-snRNP complex assembly
ENSXETP00000003045, tmem151b, KCNK18, LOC101731658, KCNK13, nmbr, kcnk15, KCNK4, kcnk5, unc93a.2, kcnk12, LOC100486031, KCNJ1, nt5dc4 -> Stabilization of membrane potential, and TMEM151 family
ENSXETP00000003045, tmem151b, KCNK13, KCNK4, kcnk12 -> TMEM151 family, and Response to alkaline pH
LOC101731658, kcnk15, unc93a.2, LOC100486031, KCNJ1 -> Stabilization of membrane potential, and Ion channel regulatory protein UNC-93
hspbap1, NALCN, kcne5, iqcd, dusp14, SCN1B, Kcne1, mpzl2, micos13, kcnmb4, mettl27, kcnq1, KCNMB1, hcn2, slc44a1, LOC101731406, LOC101731336, KCNE4, scn5a, npm2-2, kcnh3, kcnt2, fgf14, sfmbt2-2, ENSXETP00000018238, CACNA1D, ENSXETP00000022583, fam155b, ENSXETP00000022765, rita1, serbp1-3, scn2b, scn4b, kcnn4, ENSXETP00000028228, LOC100495031, SGCD, KCNE2, dpp10, kcnd1, hcn4, ENSXETP00000034108, KCNIP3, dpp6, SCN4A, UNC80, kcnd3, UNC79, scn3b, CACNA2D4, KCND2, scn1a, KCNMA1, gramd2a, LOC101732351, scn3a, kcnh7, kcnk9 -> Mixed, incl. Voltage-gated sodium channel activity, and Membrane repolarization during action potential
hspbap1, NALCN, iqcd, SCN1B, mpzl2, micos13, mettl27, slc44a1, LOC101731406, LOC101731336, scn5a, fgf14, sfmbt2-2, ENSXETP00000018238, CACNA1D, fam155b, scn2b, scn4b, LOC100495031, SGCD, ENSXETP00000034108, SCN4A, UNC80, UNC79, scn3b, CACNA2D4, scn1a, gramd2a, LOC101732351, scn3a -> Mixed, incl. Voltage-gated sodium channel activity, and Ly-6 antigen / uPA receptor -like domain
NALCN, SCN1B, mpzl2, scn5a, fgf14, sfmbt2-2, ENSXETP00000018238, CACNA1D, fam155b, scn2b, scn4b, ENSXETP00000034108, SCN4A, UNC80, UNC79, scn3b, CACNA2D4, gramd2a, LOC101732351, scn3a -> Voltage-gated sodium channel complex, and Calcium ion import across plasma membrane
SCN1B, mpzl2, scn5a, fgf14, scn2b, scn4b, ENSXETP00000034108, SCN4A, scn3b, gramd2a, LOC101732351, scn3a -> Voltage-gated sodium channel complex, and Myelin P0 protein-related
SCN1B, scn2b, scn4b, SCN4A, scn3b -> Voltage-gated sodium channel complex
NALCN, sfmbt2-2, fam155b, UNC80, UNC79 -> Mixed, incl. Regulation of synaptic transmission, cholinergic, and Behavioral response to ethanol
hspbap1, micos13, slc44a1, LOC101731406, LOC101731336 -> Ly-6 antigen / uPA receptor -like domain, and MICOS complex
kcne5, dusp14, Kcne1, kcnmb4, kcnq1, KCNMB1, hcn2, KCNE4, npm2-2, kcnh3, kcnt2, ENSXETP00000022583, ENSXETP00000022765, rita1, serbp1-3, kcnn4, ENSXETP00000028228, KCNE2, dpp10, kcnd1, hcn4, KCNIP3, dpp6, kcnd3, KCND2, KCNMA1, kcnh7, kcnk9 -> Mixed, incl. Membrane repolarization during action potential, and Domain of unknown function (DUF3399)
kcne5, dusp14, Kcne1, kcnq1, KCNE4, npm2-2, kcnh3, ENSXETP00000022583, ENSXETP00000022765, serbp1-3, ENSXETP00000028228, KCNE2, dpp10, kcnd1, KCNIP3, dpp6, kcnd3, KCND2, kcnh7, kcnk9 -> Mixed, incl. Membrane repolarization during action potential, and Domain of unknown function (DUF3399)
npm2-2, ENSXETP00000028228, dpp10, KCNIP3, dpp6, KCND2 -> Mixed, incl. Dipeptidyl peptidase IV (DPP IV) N-terminal region, and Domain of unknown function (DUF3399)
kcne5, dusp14, Kcne1, kcnq1, KCNE4, ENSXETP00000022583, ENSXETP00000022765, KCNE2, kcnd3, kcnh7 -> Slow voltage-gated potassium channel, and Phase 1 - inactivation of fast Na+ channels
Kcne1, kcnq1, KCNE4, KCNE2, kcnd3 -> Slow voltage-gated potassium channel, and Phase 1 - inactivation of fast Na+ channels
kcnmb4, KCNMB1, kcnt2, rita1, kcnn4, KCNMA1 -> Calcium-activated potassium channel, beta subunit, and Calcium-activated BK potassium channel alpha subunit
phactr2, exoc2-2, tmem238, znf865, twist2-2, recql, NKAPD1, CACNA1I, rrbp1, phactr3, SLC16A10, slco5a1, slco4a1, phactr1, cyp20a1, tmem101, PLCH1, sult6b1.4, slco1b3, gata2, klf9, dleu7, synj2bp, sh3pxd2b, cacna1g, KCNJ4, ENSXETP00000043092, slco4c1, slc16a2, tmem178.2, tmem223, SLCO3A1, LOC100491437 -> Mixed, incl. Sodium-independent organic anion transport, and TMEM238 protein family
exoc2-2, tmem238, twist2-2, recql, rrbp1, SLC16A10, slco5a1, slco4a1, cyp20a1, tmem101, sult6b1.4, slco1b3, gata2, klf9, synj2bp, cacna1g, KCNJ4, slco4c1, slc16a2, tmem223, SLCO3A1 -> Mixed, incl. Sodium-independent organic anion transport, and TMEM238 protein family
exoc2-2, twist2-2, recql, rrbp1, SLC16A10, slco5a1, cyp20a1, slco1b3, gata2, synj2bp, cacna1g, KCNJ4, slco4c1, slc16a2, SLCO3A1 -> Mixed, incl. Sodium-independent organic anion transport, and TMEM238 protein family
exoc2-2, rrbp1, slco5a1, cyp20a1, synj2bp -> Mixed, incl. TMEM238 protein family, and Negative regulation of sprouting angiogenesis
recql, SLC16A10, slco1b3, gata2, slco4c1, slc16a2, SLCO3A1 -> Sodium-independent organic anion transport, and Thyroid hormone transmembrane transporter activity
phactr2, NKAPD1, CACNA1I, phactr3, phactr1, PLCH1, dleu7, sh3pxd2b, tmem178.2, LOC100491437 -> Mixed, incl. Repeat in Drosophila CG10860, human KIAA0680 and C. elegans F26H9.2, and NF-kappa-B-activating protein
CACNA1I, phactr3, phactr1, PLCH1, dleu7 -> Repeat in Drosophila CG10860, human KIAA0680 and C. elegans F26H9.2, and Low voltage-gated calcium channel activity
hypk, tmem259, rara, snx22, ehd4, xnf7, wdtc1, pacsin3, naa60, sowahb, f8a1, ENSXETP00000011604, naa25, naa40, nat14, naa15, pacsin2, naa20, naa50, cic, MGC147475, SMIM13, NAA16, bbx, nat8.9, NXPE3, nat8.8, nat8.7, nat8.6, nat8.5, nat8.4, sowaha, nat8.1, Prss27, tstd2, LOC100489013, ehd3, atxn1l, htt, cspg4l, arhgef37, xkr8, smpdl3b, asxl3-2, LOC100492955, madd, Fnbp4, NAT9, cachd1, hbp1, NAA30, fnbp1, naa35, atxn1, stmnd1, kif13a, rbm44, fam167b, PACSIN1 -> Mixed, incl. N-acetyltransferase activity, and Fes/CIP4 homology domain
tmem259, snx22, ehd4, xnf7, wdtc1, pacsin3, sowahb, f8a1, ENSXETP00000011604, pacsin2, cic, MGC147475, bbx, NXPE3, LOC100489013, ehd3, atxn1l, htt, xkr8, smpdl3b, asxl3-2, madd, Fnbp4, cachd1, fnbp1, atxn1, stmnd1, kif13a, fam167b, PACSIN1 -> Mixed, incl. Fes/CIP4 homology domain, and Ataxin-1 and HBP1 module (AXH)
tmem259, snx22, xnf7, pacsin3, sowahb, f8a1, pacsin2, cic, MGC147475, bbx, LOC100489013, atxn1l, htt, xkr8, smpdl3b, asxl3-2, madd, Fnbp4, cachd1, fnbp1, atxn1, stmnd1, kif13a, PACSIN1 -> Mixed, incl. Fes/CIP4 homology domain, and Ataxin-1 and HBP1 module (AXH)
tmem259, snx22, pacsin3, pacsin2, xkr8, smpdl3b, asxl3-2, cachd1, fnbp1, PACSIN1 -> Mixed, incl. Fes/CIP4 homology domain, and Cell-cycle sustaining, positive selection,
pacsin3, pacsin2, xkr8, asxl3-2, PACSIN1 -> Plasma membrane tubulation, and Cell-cycle sustaining, positive selection,
lsm2, lsm3, lsm5, lsm6, lsm7, lsm8 -> Lsm2-8 complex
cic, bbx, atxn1l, atxn1, stmnd1, kif13a -> Mixed, incl. Ataxin-1 and HBP1 module (AXH), and Stathmin family
ehd4, wdtc1, ENSXETP00000011604, NXPE3, ehd3, fam167b -> Mixed, incl. N-terminal EH-domain containing protein, and FAM167
hypk, rara, naa60, naa25, naa40, nat14, naa15, naa20, naa50, SMIM13, NAA16, nat8.9, nat8.8, nat8.7, nat8.6, nat8.5, nat8.4, sowaha, nat8.1, Prss27, tstd2, cspg4l, arhgef37, LOC100492955, NAT9, hbp1, NAA30, naa35, rbm44 -> Mixed, incl. N-terminal protein amino acid acetylation, and Acetyltransferase (GNAT) domain
hypk, rara, naa60, naa25, naa40, naa15, naa20, naa50, SMIM13, NAA16, nat8.9, nat8.8, nat8.7, nat8.6, nat8.5, nat8.4, sowaha, nat8.1, cspg4l, hbp1, NAA30, naa35, rbm44 -> N-terminal protein amino acid acetylation, and Acetyltransferase (GNAT) domain
hypk, naa60, naa25, naa40, naa15, naa20, naa50, SMIM13, NAA16, NAA30, naa35 -> N-terminal protein amino acid acetylation
hypk, naa60, naa15, naa50, SMIM13, NAA16 -> NatA complex, and peptide-serine-N-acetyltransferase activity
